A KEGG organism pathway
Organism: Nostoc punctiforme (Prokaryotes > Bacteria > Cyanobacteriota > Nostoc)
Projected from a reference pathway through KEGG orthologs, so not all of it need apply to this organism.

Reaction sequence 1 (genes listed for only part of it)
1. Geranylgeranyl diphosphate => Prephytoene diphosphate. 2 Geranylgeranyl diphosphate <=> Diphosphate + Prephytoene diphosphate (R02065, EC 2.5.1.32). Catalysed by 15-cis-phytoene synthase: Npun_R2771.
2. Prephytoene diphosphate => 15-cis-Phytoene. Prephytoene diphosphate <=> Diphosphate + 15-cis-Phytoene (R04218, EC 2.5.1.32). Catalysed by 15-cis-phytoene synthase: Npun_R2771.
3. 15-cis-Phytoene => 15,9'-dicis-Phytofluene. 15-cis-Phytoene + Plastoquinone <=> 15,9'-dicis-Phytofluene + Plastoquinol (R09653, EC 1.3.5.5). Catalysed by 15-cis-phytoene desaturase: Npun_R2772.
4. 15,9'-dicis-Phytofluene => 9,15,9'-tricis-zeta-Carotene. 15,9'-dicis-Phytofluene + Plastoquinone <=> 9,15,9'-tricis-zeta-Carotene + Plastoquinol (R09654, EC 1.3.5.5). Catalysed by 15-cis-phytoene desaturase: Npun_R2772.
5. 9,15,9'-tricis-zeta-Carotene <=> 9,9'-dicis-zeta-Carotene (R09655, EC 5.2.1.12). Catalysed by zeta-carotene isomerase: Npun_R6187.
6. 9,9'-dicis-zeta-Carotene => 7,9,9'-tricis-Neurosporene. 9,9'-dicis-zeta-Carotene + Quinone <=> 7,9,9'-tricis-Neurosporene + Hydroquinone (R09656, EC 1.3.5.6). Catalysed by zeta-carotene desaturase: Npun_R0498.
7. 7,9,9'-tricis-Neurosporene => 7,9,7',9'-tetracis-Lycopene. 7,9,9'-tricis-Neurosporene + Quinone <=> 7,9,7',9'-tetracis-Lycopene + Hydroquinone (R09658, EC 1.3.5.6). Catalysed by zeta-carotene desaturase: Npun_R0498.
8. 7,9,7',9'-tetracis-Lycopene <=> Lycopene (R07512, EC 5.2.1.13). Catalysed by prolycopene isomerase: Npun_R4225.
9. From the product of step 2: 15-cis-Phytoene => all-trans-Phytofluene. Reaction R09692. No gene is listed for this step.
10. all-trans-Phytofluene => all-trans-zeta-Carotene. all-trans-Phytofluene + Acceptor <=> all-trans-zeta-Carotene + Reduced acceptor (R04787, EC 1.3.5.5). Catalysed by 15-cis-phytoene desaturase: Npun_R2772.
11. all-trans-zeta-Carotene => all-trans-Neurosporene. all-trans-zeta-Carotene + Reduced acceptor + Oxygen <=> all-trans-Neurosporene + 2 H2O + Acceptor (R04798, EC 1.3.5.6). Catalysed by zeta-carotene desaturase: Npun_R0498.
12. all-trans-Neurosporene => Lycopene. all-trans-Neurosporene + Reduced acceptor + Oxygen <=> Lycopene + Acceptor + 2 H2O (R04800, EC 1.3.5.6). Catalysed by zeta-carotene desaturase: Npun_R0498.

Reaction sequence 2
1. Lycopene <=> gamma-Carotene (R05341, EC 5.5.1.19). Catalysed by lycopene cyclase CruA: Npun_R4002; lycopene cyclase CruP: Npun_R4207.
2. gamma-Carotene <=> beta-Carotene (R03824, EC 5.5.1.19). Catalysed by lycopene cyclase CruA: Npun_R4002; lycopene cyclase CruP: Npun_R4207.
3. beta-Carotene => beta-Cryptoxanthin. beta-Carotene + 2 Reduced ferredoxin + H+ + Oxygen <=> beta-Cryptoxanthin + 2 Oxidized ferredoxin + H2O (R07558, EC 1.14.13.-). Catalysed by beta-carotene hydroxylase: Npun_R4276.
4. beta-Cryptoxanthin => Zeaxanthin. beta-Cryptoxanthin + 2 Reduced ferredoxin + H+ + Oxygen <=> Zeaxanthin + 2 Oxidized ferredoxin + H2O (R07559, EC 1.14.13.-). Catalysed by beta-carotene hydroxylase: Npun_R4276.

Further reactions
beta-Carotene => Echinenone. beta-Carotene + 2 Reduced acceptor + 2 Oxygen <=> Echinenone + 2 Acceptor + 3 H2O (R05345, EC 1.14.99.63). Catalysed by beta-carotene/zeaxanthin 4-ketolase: Npun_F4798, Npun_F5919.
Echinenone => Canthaxanthin. Echinenone + 2 Reduced acceptor + 2 Oxygen <=> Canthaxanthin + 2 Acceptor + 3 H2O (R07563, EC 1.14.99.63). Catalysed by beta-carotene/zeaxanthin 4-ketolase: Npun_F4798, Npun_F5919.
Prephytoene diphosphate => 15-cis-Phytoene. Prephytoene diphosphate <=> all-trans-Phytoene + Diphosphate (R07270, EC 2.5.1.32). Catalysed by 15-cis-phytoene synthase: Npun_R2771.
15-cis-Phytoene => all-trans-Phytofluene. all-trans-Phytoene + Acceptor <=> all-trans-Phytofluene + Reduced acceptor (R04786, EC 1.3.5.5). Catalysed by 15-cis-phytoene desaturase: Npun_R2772.
(2'S)-Deoxymyxol 2'-alpha-L-fucoside <=> (3R,2'S)-Myxol 2'-alpha-L-fucoside (R07556, EC 1.14.13.-). Catalysed by beta-carotene hydroxylase: Npun_R4276.
(3R,2'S)-Myxol 2'-alpha-L-fucoside => (3S,2'S)-4-Ketomyxol 2'-alpha-L-fucoside. (3R,2'S)-Myxol 2'-alpha-L-fucoside + 2 Reduced acceptor + 2 Oxygen <=> (3S,2'S)-4-Ketomyxol 2'-alpha-L-fucoside + 2 Acceptor + 3 H2O (R07557, EC 1.14.99.64). Catalysed by beta-carotene/zeaxanthin 4-ketolase: Npun_F4798, Npun_F5919.
(2'S)-Deoxymyxol 2'-(2,4-di-O-methyl-alpha-L-fucoside) <=> (3R,2'S)-Myxol 2'-(2,4-di-O-methyl-alpha-L-fucoside) (R07554, EC 1.14.13.-). Catalysed by beta-carotene hydroxylase: Npun_R4276.
beta-Carotene <=> Echinenone (R12179). Catalysed by beta-carotene ketolase (CrtO type): Npun_F3745.
Echinenone => 3'-Hydroxyechinenone. Echinenone + 2 Reduced ferredoxin + H+ + Oxygen <=> 3'-Hydroxyechinenone + 2 Oxidized ferredoxin + H2O (R07561, EC 1.14.13.-). Catalysed by beta-carotene hydroxylase: Npun_R4276.
3'-Hydroxyechinenone => Phoenicoxanthin. 3'-Hydroxyechinenone + 2 Reduced acceptor + 2 Oxygen <=> Phoenicoxanthin + 2 Acceptor + 3 H2O (R07566, EC 1.14.99.64). Catalysed by beta-carotene/zeaxanthin 4-ketolase: Npun_F4798, Npun_F5919.
Adonixanthin => Astaxanthin. Adonixanthin + 2 Reduced acceptor + 2 Oxygen <=> Astaxanthin + 2 Acceptor + 3 H2O (R07573, EC 1.14.99.64). Catalysed by beta-carotene/zeaxanthin 4-ketolase: Npun_F4798, Npun_F5919.
3-Hydroxyechinenone => Phoenicoxanthin. 3-Hydroxyechinenone + 2 Reduced acceptor + 2 Oxygen <=> Phoenicoxanthin + 2 Acceptor + 3 H2O (R07567, EC 1.14.99.63). Catalysed by beta-carotene/zeaxanthin 4-ketolase: Npun_F4798, Npun_F5919.
Echinenone <=> Canthaxanthin (R12180). Catalysed by beta-carotene ketolase (CrtO type): Npun_F3745.
Zeaxanthin => Adonixanthin. Zeaxanthin + 2 Reduced acceptor + 2 Oxygen <=> Adonixanthin + 2 Acceptor + 3 H2O (R07571, EC 1.14.99.64). Catalysed by beta-carotene/zeaxanthin 4-ketolase: Npun_F4798, Npun_F5919.
beta-Cryptoxanthin => 3'-Hydroxyechinenone. beta-Cryptoxanthin + 2 Reduced acceptor + 2 Oxygen <=> 3'-Hydroxyechinenone + 2 Acceptor + 3 H2O (R07564, EC 1.14.99.63). Catalysed by beta-carotene/zeaxanthin 4-ketolase: Npun_F4798, Npun_F5919.
beta-Cryptoxanthin => 3-Hydroxyechinenone. beta-Cryptoxanthin + 2 Reduced acceptor + 2 Oxygen <=> 3-Hydroxyechinenone + 2 Acceptor + 3 H2O (R07565, EC 1.14.99.64). Catalysed by beta-carotene/zeaxanthin 4-ketolase: Npun_F4798, Npun_F5919.

Compounds on the reference map, across all species
Geranylgeranyl diphosphate; trans,trans-Farnesyl diphosphate; beta-Carotene; Prephytoene diphosphate; Presqualene diphosphate; all-trans-Phytoene; all-trans-Phytofluene; 15-cis-Phytoene; all-trans-zeta-Carotene; all-trans-Neurosporene; Lycopene; alpha-Carotene; beta-Zeacarotene; gamma-Carotene; Abscisate; Zeaxanthin; Antheraxanthin; Astaxanthin; Canthaxanthin; Capsanthin; Capsorubin; delta-Carotene; Zeinoxanthin; beta-Cryptoxanthin; Echinenone; Lutein; Neoxanthin; Neurosporaxanthin; Torulene; Violaxanthin; Strigol; Phaseic acid; 9'-cis-Neoxanthin; 9-cis-Violaxanthin; Xanthoxin; Xanthoxic acid; Abscisic aldehyde; Abscisic alcohol; 8'-Hydroxyabscisate; 9,9'-dicis-zeta-Carotene; 7,9,7',9'-tetracis-Lycopene; 1'-Hydroxy-gamma-carotene; 1'-Hydroxytorulene; 1'-Hydroxy-gamma-carotene glucoside; 1'-Hydroxy-gamma-carotene glucoside ester; 3,4-Dehydrolycopene; 3,4-Dehydrorhodopin; Anhydrorhodovibrin; Rhodovibrin; Hydroxyspirilloxanthin; Spirilloxanthin; 2-Ketospirilloxanthin; 2,2'-Diketospirilloxanthin; 3,4-Dihydroanhydrorhodovibrin; 3',4'-Dihydrorhodovibrin; 3,4,3',4'-Tetrahydrospirilloxanthin; Chloroxanthin; 3,4-Dihydrospheroidene; Demethylspheroidene; Spheroidene; Hydroxyspheroidene; Spheroidenone; Hydroxyspheroidenone; Chlorobactene; Hydroxychlorobactene; Hydroxychlorobactene glucoside; Hydroxychlorobactene glucoside ester; (2'S)-Deoxymyxol 2'-(2,4-di-O-methyl-alpha-L-fucoside); (3R,2'S)-Myxol 2'-(2,4-di-O-methyl-alpha-L-fucoside); (2'S)-Deoxymyxol 2'-alpha-L-fucoside; (3R,2'S)-Myxol 2'-alpha-L-fucoside; (3S,2'S)-4-Ketomyxol 2'-alpha-L-fucoside; Isorenieratene; 3'-Hydroxyechinenone; 3-Hydroxyechinenone; Phoenicoxanthin; Adonixanthin; Zeaxanthin diglucoside; Abscisic acid glucose ester; Dihydrophaseic acid; alpha-Cryptoxanthin; Thermocryptoxanthin; Thermozeaxanthin; Thermobiszeaxanthin; 4,4'-Diapophytoene; 4,4'-Diaponeurosporene; 4,4'-Diaponeurosporenic acid; Glucosyl-4,4'-diaponeurosporenoate; Staphyloxanthin; Rhodopinal; Rhodopinal glucoside; (2S,2'S)-Oscillol; (2S,2'S)-Oscillol 2,2'-di(alpha-L-fucoside); epsilon-Carotene; R.g.-Keto I; R.g.-Keto III; Thiothece-474; Okenone; Caloxanthin; Nostoxanthin; 7,8-Dihydro-beta-carotene; beta-Isorenieratene; Astaxanthin diester; Strigolactone ABC-rings; 5-Deoxystrigol; 7,9,9'-tricis-Neurosporene; 9,15,9'-tricis-zeta-Carotene; 15,9'-dicis-Phytofluene; 1-Hydroxy-1,2-dihydrolycopene; 4,4'-Diapolycopene; 4,4'-Diapolycopenedial; 4'-Apo-beta,psi-caroten-4'-al; 9-cis-beta-Carotene; 9-cis-10'-Apo-beta-carotenal; Carlactone; 4,4'-Diapolycopene-4,4'-dioate; Dihydroisopentenyldehydrorhodopin; Isopentenyldehydrorhodopin; Dihydrobisanhydrobacterioruberin; 1'-Hydroxy-1',2'-dihydro-beta,psi-caroten-4'-one; Bisanhydrobacterioruberin; Monoanhydrobacterioruberin; Bacterioruberin

This pathway is Carotenoid biosynthesis - Nostoc punctiforme.
KEGG pathway npu00906
Class: Metabolism > Metabolism of terpenoids and polyketides

Modules complete in this genome
Lycopene biosynthesis, geranylgeranyl-PP => lycopene (M00097)
Zeaxanthin biosynthesis, lycopene => beta-carotene => zeaxanthin (M01045)

Related pathways
Terpenoid backbone biosynthesis
